Clusters of the STRING functional association network
Organism: Arachis hypogaea

Mixed, incl. Regulation of transcription from RNA polymerase II promoter in response to UV-induced DNA damage, and DIRP domain: Ahy_B03g067508, Ahy_B01g054989, Ahy_A09g042379, Ahy_A08g037643, Ahy_A01g000940
Mixed, incl. MYB-like transcription factor EOBI/EOBII-like, plant, and Negative regulation of cell population proliferation: Ahy_B08g093773, Ahy_B05g075090, Ahy_B02g060689, Ahy_A07g035461, Ahy_A02g006536
Regulation of secondary cell wall biogenesis, and Myb domain: Ahy_B06g085873, Ahy_B02g061379, Ahy_A08g038138, Ahy_A07g035369, Ahy_A07g035953
Tissue homeostasis, and Leucine Rich Repeat: Ahy_B04g073211, Ahy_A10g050579, Ahy_A09g044583, Ahy_A07g033651, Ahy_A02g008734
Mixed, incl. Phosphoglycerate/bisphosphoglycerate mutase, active site, and Transcription factor DIVARICATA-like: Ahy_B03g065550, Ahy_B02g060930, Ahy_B02g061091, Ahy_A09g042054, Ahy_A02g006966, Ahy_A01g000087
Mixed, incl. Ribosomal L18 of archaea, bacteria, mitoch. and chloroplast, and 30S ribosomal protein: Ahy_B10g100525, Ahy_B10g100529, Ahy_B10g105825, Ahy_B09g096236, Ahy_B09g097304, Ahy_B09g098799, Ahy_B08g093165, Ahy_B08g093815, Ahy_B07g087907, Ahy_B06g081533, Ahy_B06g082974, Ahy_B06g083527, Ahy_B06g083686, Ahy_B06g084305, Ahy_B06g084790, Ahy_B05g074768, Ahy_B04g072723, Ahy_B04g073288, Ahy_B03g065079, Ahy_B03g065166, Ahy_B03g066164, Ahy_B03g068361, Ahy_B02g061158, Ahy_B01g055154, Ahy_B01g055722, Ahy_B01g055739, Ahy_B01g055731, Ahy_A10g047193, Ahy_A10g047429, Ahy_A10g048942, Ahy_A10g051278, Ahy_A09g041360, Ahy_A09g043261, Ahy_A09g046380, Ahy_A08g038484, Ahy_A08g038668, Ahy_A07g031961, Ahy_A07g036491, Ahy_A07g037262, Ahy_A07g037261, Ahy_A06g027711, Ahy_A06g028790, Ahy_A06g029754, Ahy_A04g017090, Ahy_A04g019506, Ahy_A03g011449, Ahy_A03g011944, Ahy_A03g013275, Ahy_A03g013588, Ahy_A03g014605, Ahy_A03g015742, Ahy_A03g016728, Ahy_A02g006786, Ahy_A01g000932, Ahy_A01g000933, Ahy_A01g001407, Ahy_A01g003184, Ahy_A01g003789
Mixed, incl. Ribosomal L18 of archaea, bacteria, mitoch. and chloroplast, and 30S ribosomal protein: Ahy_B10g100525, Ahy_B10g100529, Ahy_B10g105825, Ahy_B09g096236, Ahy_B09g097304, Ahy_B09g098799, Ahy_B08g093165, Ahy_B08g093815, Ahy_B07g087907, Ahy_B06g082974, Ahy_B06g083527, Ahy_B06g083686, Ahy_B06g084305, Ahy_B06g084790, Ahy_B05g074768, Ahy_B04g072723, Ahy_B04g073288, Ahy_B03g065079, Ahy_B03g065166, Ahy_B03g066164, Ahy_B03g068361, Ahy_B02g061158, Ahy_B01g055154, Ahy_B01g055731, Ahy_A10g047193, Ahy_A10g047429, Ahy_A10g048942, Ahy_A10g051278, Ahy_A09g041360, Ahy_A09g043261, Ahy_A09g046380, Ahy_A08g038668, Ahy_A07g031961, Ahy_A07g036491, Ahy_A07g037262, Ahy_A06g027711, Ahy_A06g028790, Ahy_A06g029754, Ahy_A04g017090, Ahy_A04g019506, Ahy_A03g011449, Ahy_A03g011944, Ahy_A03g013275, Ahy_A03g013588, Ahy_A03g014605, Ahy_A03g015742, Ahy_A03g016728, Ahy_A02g006786, Ahy_A01g000932, Ahy_A01g000933, Ahy_A01g001407, Ahy_A01g003184, Ahy_A01g003789
Mixed, incl. Ribosomal L18 of archaea, bacteria, mitoch. and chloroplast, and 30S ribosomal protein: Ahy_B10g100525, Ahy_B10g100529, Ahy_B10g105825, Ahy_B09g096236, Ahy_B09g097304, Ahy_B09g098799, Ahy_B08g093165, Ahy_B08g093815, Ahy_B07g087907, Ahy_B06g082974, Ahy_B06g083527, Ahy_B06g083686, Ahy_B06g084305, Ahy_B06g084790, Ahy_B05g074768, Ahy_B04g072723, Ahy_B04g073288, Ahy_B03g065079, Ahy_B03g065166, Ahy_B03g066164, Ahy_B03g068361, Ahy_B02g061158, Ahy_B01g055154, Ahy_A10g047193, Ahy_A10g047429, Ahy_A10g048942, Ahy_A10g051278, Ahy_A09g041360, Ahy_A09g043261, Ahy_A09g046380, Ahy_A08g038668, Ahy_A07g031961, Ahy_A06g028790, Ahy_A06g029754, Ahy_A04g017090, Ahy_A04g019506, Ahy_A03g011449, Ahy_A03g011944, Ahy_A03g013275, Ahy_A03g013588, Ahy_A03g014605, Ahy_A03g015742, Ahy_A03g016728, Ahy_A02g006786, Ahy_A01g001407, Ahy_A01g003184, Ahy_A01g003789
Mixed, incl. Ribosomal L18 of archaea, bacteria, mitoch. and chloroplast, and 30S ribosomal protein: Ahy_B10g100525, Ahy_B10g100529, Ahy_B09g096236, Ahy_B09g098799, Ahy_B08g093165, Ahy_B08g093815, Ahy_B07g087907, Ahy_B06g082974, Ahy_B06g083527, Ahy_B06g083686, Ahy_B06g084305, Ahy_B06g084790, Ahy_B04g072723, Ahy_B04g073288, Ahy_B03g065079, Ahy_B03g065166, Ahy_B03g066164, Ahy_B03g068361, Ahy_B02g061158, Ahy_B01g055154, Ahy_A10g047193, Ahy_A10g048942, Ahy_A10g051278, Ahy_A09g041360, Ahy_A09g043261, Ahy_A09g046380, Ahy_A08g038668, Ahy_A07g031961, Ahy_A06g028790, Ahy_A06g029754, Ahy_A04g017090, Ahy_A04g019506, Ahy_A03g011449, Ahy_A03g013275, Ahy_A03g013588, Ahy_A03g014605, Ahy_A03g016728, Ahy_A02g006786, Ahy_A01g001407, Ahy_A01g003184
Mixed, incl. Ribosomal L18 of archaea, bacteria, mitoch. and chloroplast, and 30S ribosomal protein: Ahy_B10g100525, Ahy_B10g100529, Ahy_B09g096236, Ahy_B09g098799, Ahy_B08g093165, Ahy_B07g087907, Ahy_B06g082974, Ahy_B06g083686, Ahy_B06g084305, Ahy_B06g084790, Ahy_B04g072723, Ahy_B03g065079, Ahy_B03g065166, Ahy_B03g066164, Ahy_B02g061158, Ahy_B01g055154, Ahy_A10g047193, Ahy_A10g048942, Ahy_A10g051278, Ahy_A09g041360, Ahy_A09g043261, Ahy_A09g046380, Ahy_A08g038668, Ahy_A07g031961, Ahy_A06g028790, Ahy_A06g029754, Ahy_A04g017090, Ahy_A04g019506, Ahy_A03g011449, Ahy_A03g013275, Ahy_A03g013588, Ahy_A03g014605, Ahy_A02g006786, Ahy_A01g001407, Ahy_A01g003184
Mixed, incl. 30S ribosomal protein, and Ribosomal protein S21 superfamily: Ahy_B10g100525, Ahy_B09g096236, Ahy_B09g098799, Ahy_B07g087907, Ahy_B06g082974, Ahy_B06g083686, Ahy_B06g084305, Ahy_B06g084790, Ahy_B04g072723, Ahy_B03g065079, Ahy_B03g065166, Ahy_B03g066164, Ahy_B02g061158, Ahy_B01g055154, Ahy_A10g047193, Ahy_A10g048942, Ahy_A10g051278, Ahy_A09g041360, Ahy_A09g043261, Ahy_A08g038668, Ahy_A07g031961, Ahy_A06g028790, Ahy_A06g029754, Ahy_A04g017090, Ahy_A03g011449, Ahy_A03g013275, Ahy_A03g014605, Ahy_A02g006786, Ahy_A01g001407, Ahy_A01g003184
Mixed, incl. 30S ribosomal protein, and Ribosomal protein S21 superfamily: Ahy_B10g100525, Ahy_B09g096236, Ahy_B09g098799, Ahy_B07g087907, Ahy_B06g083686, Ahy_B06g084790, Ahy_B03g065079, Ahy_B03g065166, Ahy_B03g066164, Ahy_B02g061158, Ahy_B01g055154, Ahy_A10g047193, Ahy_A10g048942, Ahy_A09g041360, Ahy_A08g038668, Ahy_A07g031961, Ahy_A06g028790, Ahy_A06g029754, Ahy_A04g017090, Ahy_A03g011449, Ahy_A03g013275, Ahy_A03g014605, Ahy_A02g006786, Ahy_A01g001407, Ahy_A01g003184
Mixed, incl. Ribosomal protein S20, and Ribosomal protein L35, conserved site: Ahy_B10g100525, Ahy_B09g096236, Ahy_B09g098799, Ahy_B06g083686, Ahy_B06g084790, Ahy_B03g065079, Ahy_B03g066164, Ahy_B01g055154, Ahy_A10g048942, Ahy_A08g038668, Ahy_A07g031961, Ahy_A06g028790, Ahy_A04g017090, Ahy_A03g011449, Ahy_A03g013275, Ahy_A03g014605, Ahy_A02g006786, Ahy_A01g001407, Ahy_A01g003184
Mostly uncharacterized, incl. Ribosomal protein S20, and Ribosomal protein L35, conserved site: Ahy_B10g100525, Ahy_B06g083686, Ahy_B06g084790, Ahy_B03g065079, Ahy_B01g055154, Ahy_A10g048942, Ahy_A08g038668, Ahy_A04g017090, Ahy_A03g013275, Ahy_A03g014605, Ahy_A02g006786
Mixed, incl. Ribosomal protein L35, conserved site, and 50S ribosomal protein 5, chloroplastic: Ahy_B06g083686, Ahy_B01g055154, Ahy_A10g048942, Ahy_A08g038668, Ahy_A04g017090, Ahy_A03g013275
Mixed, incl. Ribosomal protein L33, conserved site, and Ribosomal protein S20: Ahy_B09g096236, Ahy_B03g066164, Ahy_A06g028790, Ahy_A03g011449, Ahy_A01g001407, Ahy_A01g003184
MYB-like transcription factor EOBI/EOBII-like, plant, and Positive regulation of auxin mediated signaling pathway: Ahy_B08g094169, Ahy_B05g074531, Ahy_B04g073337, Ahy_B03g068423, Ahy_A05g022883, Ahy_A05g023447, Ahy_A03g016781
Mixed, incl. Positive regulation of auxin mediated signaling pathway, and Regulation of cell cycle G1/S phase transition: Ahy_B09g098213, Ahy_B09g099832, Ahy_B08g089509, Ahy_B08g091399, Ahy_B06g080559, Ahy_B05g074521, Ahy_B03g068723, Ahy_B02g059051, Ahy_B01g051848, Ahy_A10g048411, Ahy_A09g046034, Ahy_A08g039613, Ahy_A06g026179
Mixed, incl. Positive regulation of auxin mediated signaling pathway, and Regulation of cell morphogenesis involved in differentiation: Ahy_B09g098213, Ahy_B08g091399, Ahy_B05g074521, Ahy_A10g048411, Ahy_A08g039613
Regulation of cell cycle G1/S phase transition, and Positive regulation of auxin mediated signaling pathway: Ahy_B09g099832, Ahy_B03g068723, Ahy_B02g059051, Ahy_B01g051848, Ahy_A09g046034
Mixed, incl. Malectin-like domain, and Leucine Rich repeat: Ahy_A10g048571, Ahy_A09g042326, Ahy_A06g029529, Ahy_A04g017584, Ahy_A04g020295
Mixed, incl. Protein SODIUM POTASSIUM ROOT DEFECTIVE 1-3/ATX1, and High-affinity nitrate transporter: Ahy_B10g101286, Ahy_B06g082081, Ahy_B03g062202, Ahy_B02g060927, Ahy_B01g055424, Ahy_B01g055426, Ahy_A05g023585, Ahy_A03g010539, Ahy_A03g013972, Ahy_A02g006968, Ahy_A01g001135
Mixed, incl. High-affinity nitrate transporter, and Cadmium ion homeostasis: Ahy_B10g101286, Ahy_B06g082081, Ahy_B01g055426, Ahy_A05g023585, Ahy_A03g013972, Ahy_A02g006968
Protein SODIUM POTASSIUM ROOT DEFECTIVE 1-3/ATX1, and Mitochondrial termination factor repeats: Ahy_B03g062202, Ahy_B02g060927, Ahy_B01g055424, Ahy_A03g010539, Ahy_A01g001135
Mixed, incl. RNA (C5-cytosine) methyltransferase, subfamily 9, and Chloroplast import apparatus Tic20-like: Ahy_B07g088819, Ahy_B01g051394, Ahy_B01g051391, Ahy_A08g037752, Ahy_A07g034874, Ahy_A07g034872, Ahy_A01g003964
Mixed, incl. Receptor-like protein RLP12/44/30/35, and Receptor-like protein 23-like: Ahy_B04g073203, Ahy_B03g062143, Ahy_B02g061248, Ahy_A04g020963, Ahy_A03g013932
WRKY DNA -binding domain, and Myb domain: Ahy_B05g078702, Ahy_B04g072243, Ahy_B03g067581, Ahy_A05g024891, Ahy_A04g018089
Dipeptide transport, and MYB-like transcription factor EOBI/EOBII-like, plant: Ahy_B09g097907, Ahy_B04g070045, Ahy_B02g059417, Ahy_A09g043332, Ahy_A09g045210, Ahy_A06g027155, Ahy_A02g007267, Ahy_A01g001126
Mixed, incl. Cell cycle G2/M phase transition, and Male gamete fusion factor: A0A444WQZ9, Ahy_B08g089698, Ahy_B05g079191, Ahy_B04g070432, Ahy_B02g057944, Ahy_B01g055870, Ahy_A08g040715, Ahy_A04g020625, Ahy_A04g021255, Ahy_A02g009503, Ahy_A01g000827
Male gamete fusion factor, and Cell cycle G2/M phase transition: A0A444WQZ9, Ahy_B05g079191, Ahy_B04g070432, Ahy_A08g040715, Ahy_A04g020625, Ahy_A02g009503
Mixed, incl. Mitochondrial termination factor repeats, and Plant defense: Ahy_B10g106356, Ahy_B08g093760, Ahy_B07g086812, Ahy_B06g084215, Ahy_B05g077028, Ahy_B03g067418, Ahy_B03g067503, Ahy_B03g067502, Ahy_A06g026530, Ahy_A03g016029, Ahy_A02g009928
Mitochondrial termination factor repeats, and NB-ARC domain: Ahy_B08g093760, Ahy_B06g084215, Ahy_B05g077028, Ahy_B03g067503, Ahy_B03g067502, Ahy_A02g009928
Plant defense, and Casparian strip membrane protein: Ahy_B10g106356, Ahy_B07g086812, Ahy_B03g067418, Ahy_A06g026530, Ahy_A03g016029
Mixed, incl. Proanthocyanidin biosynthetic process, and Positive regulation of anthocyanin metabolic process: A0A444WN63, Ahy_B07g088506, Ahy_B06g079992, Ahy_B06g082248, Ahy_B03g061861, Ahy_B03g065435, Ahy_B02g058601, Ahy_A10g046784, Ahy_A09g045579, Ahy_A06g025918, Ahy_A06g026512, Ahy_A06g029207, Ahy_A03g013867, Ahy_A02g005198, Ahy_A02g006085, Ahy_A02g006729
Proanthocyanidin biosynthetic process, and Positive regulation of anthocyanin metabolic process: A0A444WN63, Ahy_B07g088506, Ahy_B06g079992, Ahy_B06g082248, Ahy_B03g061861, Ahy_B03g065435, Ahy_A09g045579, Ahy_A06g025918, Ahy_A02g005198, Ahy_A02g006085
Proanthocyanidin biosynthetic process, and Positive regulation of anthocyanin metabolic process: Ahy_B07g088506, Ahy_B06g082248, Ahy_B03g061861, Ahy_A09g045579, Ahy_A02g006085
Mixed, incl. Protein of unknown function DUF2045, and Nucleosomal DNA binding: Ahy_B10g100308, Ahy_B01g055732, Ahy_A08g038834, Ahy_A08g040303, Ahy_A06g026329, Ahy_A03g011320, Ahy_A01g000937
Mixed, incl. Transcription termination factor, mitochondrial/chloroplastic, and Peptidase M50, putative membrane-associated zinc metallopeptidase: A0A444WVN4, Ahy_B10g106486, Ahy_B09g095595, Ahy_B09g096381, Ahy_B09g099150, Ahy_B08g089875, Ahy_B08g091914, Ahy_B08g093850, Ahy_B07g086865, Ahy_B07g088679, Ahy_B04g070108, Ahy_B03g063220, Ahy_B02g059306, Ahy_B01g052451, Ahy_A10g046788, Ahy_A09g044431, Ahy_A09g044791, Ahy_A09g045835, Ahy_A08g037575, Ahy_A08g039547, Ahy_A04g017128, Ahy_A04g017870, Ahy_A03g010219, Ahy_A03g011571, Ahy_A03g015668, Ahy_A01g004789
Mixed, incl. Transcription termination factor, mitochondrial/chloroplastic, and Casparian strip membrane protein: Ahy_B10g106486, Ahy_B09g095595, Ahy_B09g096381, Ahy_B09g099150, Ahy_B08g089875, Ahy_B08g091914, Ahy_B08g093850, Ahy_B04g070108, Ahy_B03g063220, Ahy_B01g052451, Ahy_A10g046788, Ahy_A09g044431, Ahy_A09g044791, Ahy_A09g045835, Ahy_A08g039547, Ahy_A04g017128, Ahy_A04g017870, Ahy_A03g011571, Ahy_A01g004789
Mixed, incl. Mitochondrial termination factor repeats, and Casparian strip membrane protein: Ahy_B09g095595, Ahy_B09g096381, Ahy_B08g089875, Ahy_B08g093850, Ahy_B04g070108, Ahy_B03g063220, Ahy_B01g052451, Ahy_A09g044791, Ahy_A09g045835, Ahy_A08g039547, Ahy_A03g011571, Ahy_A01g004789
